EMBL GEMs Desulfovibrio gracilis DSM 16080: Folate biosynthesis
Organism: Desulfovibrio gracilis DSM 16080
3 reactions and 1 gene.
The model file names no subsystems; reactions are grouped by the subsystem or pathway that their identifiers have in BiGG, VMH, KEGG or MetaCyc, so a group may be only a fragment of its pathway.

1. Dihydroneopterin aldolase (DHNPA_1)
   Dihydroneopterin => Glycolaldehyde + 2 Amino 4 hydroxy 6 hydroxymethyl 7 8 dihydropteridine  (cytosol)

2. Dihydropteroate synthase (DHPS)
   4-Aminobenzoate + 2 Amino 4 hydroxy 6 hydroxymethyl 7 8 dihydropteridine => Dihydropteroate + H2O  (cytosol)
   Genes: WP_078716647.1

3. PABB, EC 2.6.1.85
   Chorismate + Ammonium => 4-amino-4-deoxychorismate + H2O  (cytosol)